Pyridoxal 5'-phosphate biosynthesis in Cadophora malorum

Class: Cofactor biosynthesis. Proteins placed by automatic annotation (unreviewed entries).

Member: pyridoxal 5'-phosphate synthase (glutamine hydrolyzing) (EC 4.3.3.6). Genes: IFR04_016213 (A0A8H7VYR3)
  aldehydo-D-ribose 5-phosphate + D-glyceraldehyde 3-phosphate + L-glutamine = pyridoxal 5'-phosphate + L-glutamate + phosphate + 3 H2O + H(+) [RHEA:31507]
